MapMan bin: Phytohormone action > auxin
Species: Lactuca sativa
Database: MapMan bin assignment (PLAZA 5.0)
Identifier: 11.2
Parent bin: Phytohormone action
Child terms with annotated genes: Phytohormone action > auxin > biosynthesis (18); Phytohormone action > auxin > perception and signal transduction (43); Phytohormone action > auxin > conjugation and degradation (12); Phytohormone action > auxin > transport (33)

Phytohormone action > auxin > biosynthesis (18):
Lsat_1_v5_gn_0_18481, Lsat_1_v5_gn_0_18561, Lsat_1_v5_gn_1_42980, Lsat_1_v5_gn_1_48821, Lsat_1_v5_gn_2_41820, Lsat_1_v5_gn_2_64320, Lsat_1_v5_gn_2_76701, Lsat_1_v5_gn_3_28461, Lsat_1_v5_gn_3_83960, Lsat_1_v5_gn_4_4581, Lsat_1_v5_gn_4_75461, Lsat_1_v5_gn_5_102621, Lsat_1_v5_gn_5_179241, Lsat_1_v5_gn_6_61721, Lsat_1_v5_gn_8_105320, Lsat_1_v5_gn_8_90501, Lsat_1_v5_gn_9_11920, Lsat_1_v5_gn_9_5281

Phytohormone action > auxin > perception and signal transduction (43):
Lsat_1_v5_gn_3_84401 Lsat_1_v5_gn_0_45201 Lsat_1_v5_gn_5_129861 Lsat_1_v5_gn_5_67581 Lsat_1_v5_gn_4_104440 Lsat_1_v5_gn_7_73160 Lsat_1_v5_gn_7_19521 Lsat_1_v5_gn_8_91000 Lsat_1_v5_gn_4_56881 Lsat_1_v5_gn_1_126900 Lsat_1_v5_gn_8_95700 Lsat_1_v5_gn_9_10020 Lsat_1_v5_gn_3_62041 Lsat_1_v5_gn_9_11520 Lsat_1_v5_gn_7_44161 Lsat_1_v5_gn_4_104420 Lsat_1_v5_gn_5_8840 Lsat_1_v5_gn_8_91920 Lsat_1_v5_gn_5_85421 Lsat_1_v5_gn_4_157881 Lsat_1_v5_gn_5_134641 Lsat_1_v5_gn_1_2380 Lsat_1_v5_gn_5_96921 Lsat_1_v5_gn_5_188920 Lsat_1_v5_gn_1_34161
Lsat_1_v5_gn_9_10001 Lsat_1_v5_gn_7_41401 Lsat_1_v5_gn_9_4820 Lsat_1_v5_gn_8_62341 Lsat_1_v5_gn_1_35400 Lsat_1_v5_gn_3_125741 Lsat_1_v5_gn_1_75561 Lsat_1_v5_gn_5_81601 Lsat_1_v5_gn_8_54220 Lsat_1_v5_gn_4_98481 Lsat_1_v5_gn_5_29420 Lsat_1_v5_gn_9_33341 Lsat_1_v5_gn_7_57521 Lsat_1_v5_gn_5_66981 Lsat_1_v5_gn_5_63700 Lsat_1_v5_gn_5_186760 Lsat_1_v5_gn_8_62421 Lsat_1_v5_gn_4_101421

Phytohormone action > auxin > conjugation and degradation (12):
Lsat_1_v5_gn_0_36880, Lsat_1_v5_gn_2_72821, Lsat_1_v5_gn_2_72841, Lsat_1_v5_gn_2_84761, Lsat_1_v5_gn_4_162960, Lsat_1_v5_gn_5_116820, Lsat_1_v5_gn_5_6221, Lsat_1_v5_gn_7_107201, Lsat_1_v5_gn_7_85880, Lsat_1_v5_gn_8_11401, Lsat_1_v5_gn_9_101301, Lsat_1_v5_gn_9_94760

Phytohormone action > auxin > transport (33):
- Lsat_1_v5_gn_1_69561
- Lsat_1_v5_gn_2_14960
- Lsat_1_v5_gn_2_54280
- Lsat_1_v5_gn_2_61140
- Lsat_1_v5_gn_2_72981
- Lsat_1_v5_gn_2_73001
- Lsat_1_v5_gn_2_73021
- Lsat_1_v5_gn_2_73061
- Lsat_1_v5_gn_2_73081
- Lsat_1_v5_gn_2_73101
- Lsat_1_v5_gn_2_73941
- Lsat_1_v5_gn_2_73961
- Lsat_1_v5_gn_2_88581
- Lsat_1_v5_gn_2_89101
- Lsat_1_v5_gn_3_54441
- Lsat_1_v5_gn_3_54900
- Lsat_1_v5_gn_3_69900
- Lsat_1_v5_gn_3_69920
- Lsat_1_v5_gn_3_69940
- Lsat_1_v5_gn_4_14360
- Lsat_1_v5_gn_4_155220
- Lsat_1_v5_gn_4_173381
- Lsat_1_v5_gn_4_178061
- Lsat_1_v5_gn_4_49801
- Lsat_1_v5_gn_5_155800
- Lsat_1_v5_gn_5_79980
- Lsat_1_v5_gn_5_99040
- Lsat_1_v5_gn_7_32041
- Lsat_1_v5_gn_8_115781
- Lsat_1_v5_gn_8_115821
- Lsat_1_v5_gn_8_44041
- Lsat_1_v5_gn_8_68601
- Lsat_1_v5_gn_9_39901
